Organism: Homo sapiens
Category: Metabolite Pathway / Metabolic

Description
8-Hydroxytrtradeca-10,12-dienoylcarnitine is an acylcarnitine. The general role of acylcarnitines is to transport acyl-groups, organic acids and fatty acids, from the cytoplasm into the mitochondria so that they can be broken down to produce energy. As part of this process, 8-hydroxytrtradeca-10,12-dienoic acid is first transported into the cell via the long-chain fatty acid transport protein 1 (FATP1). Once inside the cell it undergoes a reaction to form an acyl-CoA derivative called 8-hydroxytrtradeca-10,12-dienoyl-CoA. This reaction is facilitated by the long-chain fatty-acid CoA ligase 1 protein, which adds a CoA moiety to appropriate acyl groups. Many acyl-CoA groups will then further react with other zwitterionic compounds such as carnitine (to form acylcarnitines) and amino acids (to form acyl amides). The carnitine needed to form acylcarnitines inside the cell is transported into the cell by the organic cation/carnitine transporter 2. In forming an acylcarnitine derivative, 8-hydroxytrtradeca-10,12-dienoyl-CoA reacts with L-carnitine to form 8-hydroxytrtradeca-10,12-dienoylcarnitine. This reaction is catalyzed by carnitine O-palmitoyltransferase. This enzyme resides in the mitochondrial outer membrane. While this reaction takes place, the 8-hydroxytrtradeca-10,12-dienoylcarnitine is moved into the mitochondrial intermembrane space. Following the reaction, the newly synthesized acylcarnitine is transported into the mitochondrial matrix by a mitochondrial carnitine/acylcarnitine carrier protein found in the mitochondrial inner membrane. Once in the matrix, 8-hydroxytrtradeca-10,12-dienoylcarnitine can react with the carnitine O-palmitoyltransferase 2 enzyme found in the mitochondrial inner membrane to once again form 8-hydroxytrtradeca-10,12-dienoyl-CoA and L-carnitine. 8-Hydroxytrtradeca-10,12-dienoyl-CoA then enters into the mitochondrial beta-oxidation pathway to form aceytl-CoA. Acetyl-CoA can go on to enter the TCA cycle, or it can react with L-carnitine to form L-acetylcarnitine in a reaction catalyzed by Carnitine O-acetyltransferase. This reaction can occur in both directions, and L-acetylcarnitine and CoA can react to form acetyl-CoA and L-carnitine in certain circumstances. Finally, acetyl-CoA in the cytosol can be catalyzed by acetyl-CoA carboxylase 1 to form malonyl-CoA, which inhibits the action of carnitine O-palmitoyltransferase 1, thereby preventing 8-hydroxytrtradeca-10,12-dienoylcarnitine from forming and thereby preventing it from being transported into the mitochondria.

Proteins
Carnitine O-palmitoyltransferase 1, liver isoform (CPT1A, P50416); Long-chain fatty acid transport protein 1 (SLC27A1, Q6PCB7); Mitochondrial carnitine/acylcarnitine carrier protein (SLC25A20, O43772); Long-chain-fatty-acid--CoA ligase 1 (ACSL1, P33121); Acetyl-CoA carboxylase 1 (ACACA, Q13085); Malonyl-CoA decarboxylase, mitochondrial (MLYCD, O95822); Carnitine O-palmitoyltransferase 2, mitochondrial (CPT2, P23786); Carnitine O-acetyltransferase (CRAT, P43155); Transporter

Genes in the diagram
SLC22A5

Compounds and other labels in the diagram
Acetyl-CoA; Adenosine monophosphate; Adenosine triphosphate; Biotin; Carbon dioxide; Coenzyme A; Fatty Acids; L-Acetylcarnitine; L-Carnitine; Magnesium; Malonyl-CoA; Manganese; Pyrophosphate

Reactions among these elements
1. Malonyl-CoA => Acetyl-CoA + Carbon dioxide; catalyst: Malonyl-CoA decarboxylase, mitochondrial (MLYCD)
2. Acetyl-CoA + L-Carnitine <=> L-Acetylcarnitine + Coenzyme A; catalyst: Carnitine O-acetyltransferase (CRAT)
3. L-Acetylcarnitine + L-Carnitine => Acetyl-CoA + Coenzyme A; catalyst: Carnitine O-acetyltransferase (CRAT)
4. Acetyl-CoA => Malonyl-CoA; catalyst: Acetyl-CoA carboxylase 1 (ACACA)

References
PMID 1607358, PMID 8584017, PMID 14702039, PMID 12189492, PMID 7892212

Pathway: Acylcarnitine 8-Hydroxytrtradeca-10,12-dienoylcarnitine (SMP0124180, PW125636)